Biotin metabolism in Henningerozyma blattae
Subsystem of ecModel_batch_improved (Yeast-Species-GEMs, ec_Tetrapisispora_blattae_GEM), a genome-scale metabolic model of Henningerozyma blattae. It holds 10 reactions and 6 genes.

- acetyl-CoA + ATP + bicarbonate -> ADP + H+ + malonyl-CoA + phosphate in the cytoplasm. acetyl-CoA carboxylase, reaction (EC 6.3.4.14), encoded by I2H5V8_TETBL and I2H6X2_TETBL.
- acetyl-ACP + carboxyacetyl-ACP + H+ -> CO2 + ACP1 + acetoacetyl-ACP in the mitochondrion. B-ketoacyl-ACP synthase (acetoacetyl-ACP) (EC 2.3.1.41), encoded by I2H1K7_TETBL and I2H550_TETBL.
- H+ + NADPH + acetoacetyl-ACP -> NADP(+) + 3-hydroxybutanoyl-ACP in the mitochondrion. 3-oxoacyl-ACP reductase (3-hydroxybutanoyl-ACP) (EC 1.1.1.100), encoded by I2H6X6_TETBL.
- carboxyacetyl-ACP + H+ + butanoyl-ACP -> CO2 + ACP1 + 3-oxo-hexanoyl-ACP in the mitochondrion. B-ketoacyl-ACP synthase (3-oxo-hexanoyl-ACP) (EC 2.3.1.41), encoded by I2H1K7_TETBL and I2H550_TETBL.
- H+ + NADPH + 3-oxo-hexanoyl-ACP -> NADP(+) + 3-hydroxyhexanoyl-ACP in the mitochondrion. 3-oxoacyl-ACP reductase (3-hydroxyhexanoyl-ACP) (EC 1.1.1.100), encoded by I2H6X6_TETBL.
- carboxyacetyl-ACP + H+ + hexanoyl-ACP -> CO2 + ACP1 + 3-oxo-octanoyl-ACP in the mitochondrion. B-ketoacyl-ACP synthase (3-oxo-octanoyl-ACP) (EC 2.3.1.41), encoded by I2H1K7_TETBL and I2H550_TETBL.
- H+ + NADPH + 3-oxo-octanoyl-ACP -> NADP(+) + 3-hydroxyoctanoyl-ACP in the mitochondrion. 3-oxoacyl-ACP reductase (3-hydroxyoctanoyl-ACP) (EC 1.1.1.100), encoded by I2H6X6_TETBL.
- dethiobiotin + polysulphur -> biotin + 2 H+ in the cytoplasm. biotin synthase (EC 2.8.1.6), encoded by I2H0C7_TETBL.
- ATP + biotin + H+ -> biotinyl-5'-AMP + diphosphate in the cytoplasm. biotin-[acetyl-CoA-carboxylase] ligase (EC 6.3.4.-, 6.3.4.10, 6.3.4.11, 6.3.4.15, 6.3.4.9), encoded by I2H5V8_TETBL.
- biotin + 2 H+ -> dethiobiotin + polysulphur in the cytoplasm. biotin synthase (reversible) (EC 2.8.1.6), encoded by I2H0C7_TETBL.

Genes: I2H5V8_TETBL, I2H6X2_TETBL, I2H0C7_TETBL, I2H1K7_TETBL, I2H550_TETBL, I2H6X6_TETBL